EMBL GEMs Streptomyces ghanaensis ATCC 14672: Glutamate metabolism
Organism: Streptomyces ghanaensis ATCC 14672
6 reactions and 14 genes.
The model file names no subsystems; reactions are grouped by the subsystem or pathway that their identifiers have in BiGG, VMH, KEGG or MetaCyc, so a group may be only a fragment of its pathway.

1. Glutamine synthetase (GLNS), EC 6.3.1.2
   ATP + L-Glutamate + Ammonium → ADP + L-Glutamine + H+ + Phosphate  (cytosol)
   Genes: WP_004988977.1 or WP_099156272.1 or (WP_004980184.1 and WP_004988941.1 and WP_004989000.1 and WP_004990372.1)

2. Glutaminase (GLUN), EC 6.3.5.5
   L-Glutamine + H2O → L-Glutamate + Ammonium  (cytosol)
   Genes: WP_004978573.1 or WP_043495812.1

3. Glutamate Decarboxylase (GLUDC), EC 4.1.1.15
   L-Glutamate + H+ → 4-Aminobutanoate + CO2  (cytosol)
   Genes: WP_004985056.1

4. Glutamate dehydrogenase  NAD (GLUDxi), EC 1.4.1.4
   L-Glutamate + H2O + NAD+ → 2-Oxoglutarate + H+ + NADH + Ammonium  (cytosol)
   Genes: WP_004987342.1 or WP_004992866.1

5. Glutamate dehydrogenase (NADP) (GLUDy), EC 1.4.1.4
   L-Glutamate + H2O + NADP+ ⇌ 2-Oxoglutarate + H+ + NADPH + Ammonium  (cytosol)
   Genes: WP_004992866.1 or WP_086015465.1

6. Glutamate synthase (NADPH) (GLUSy), EC 1.4.1.13
   2-Oxoglutarate + L-Glutamine + H+ + NADPH → 2 L-Glutamate + NADP+  (cytosol)
   Genes: WP_004989386.1 and WP_078509461.1

Genes: WP_004988977.1, WP_099156272.1, WP_004980184.1, WP_004988941.1, WP_004989000.1, WP_004990372.1, WP_004985056.1, WP_004987342.1, WP_004992866.1, WP_086015465.1, WP_004978573.1, WP_043495812.1, WP_004989386.1, WP_078509461.1